Organism: Vaccinium macrocarpon
Source: MapMan bin assignment (PLAZA 5.0)

Genes assigned to this bin (1):
- vmacro16922

MapMan bin: Cellular respiration > oxidative phosphorylation > cytochrome c oxidase complex > core components > component COX5b
Identifier: 2.4.5.1.4
Parent bin: Cellular respiration > oxidative phosphorylation > cytochrome c oxidase complex > core components
